Organism: Sequoiadendron giganteum
Source: MapMan bin assignment (PLAZA 5.0)

Genes assigned to this bin (1):
- SEGI_21232

MapMan bin: Protein biosynthesis > translation initiation > Pre-Initiation Complex (PIC) module > eIF3 mRNA-to-PIC binding complex > component eIF3k
Identifier: 17.4.1.3.11
Parent bin: Protein biosynthesis > translation initiation > Pre-Initiation Complex (PIC) module > eIF3 mRNA-to-PIC binding complex
